Organism: Aquilegia oxysepala
Source: MapMan bin assignment (PLAZA 5.0)

A-class (13):
Aqoxy1G00202, Aqoxy1G00803, Aqoxy1G01995, Aqoxy1G02240, Aqoxy2G02370, Aqoxy2G03961, Aqoxy3G00102, Aqoxy4G00250, Aqoxy4G00554, Aqoxy6G00071, Aqoxy6G00735, Aqoxy7G00424, Aqoxy7G01652

B-class (2):
Aqoxy1G02226, Aqoxy5G03673

C-class (4):
Aqoxy1G01097, Aqoxy2G01651, Aqoxy5G02325, Aqoxy6G00371

D-class (4):
Aqoxy3G02706, Aqoxy6G00072, Aqoxy7G00851, Aqoxy7G01319

E-class (3):
Aqoxy1G01099, Aqoxy2G02015, Aqoxy4G00198

F-class (3):
Aqoxy7G01691, Aqoxy3G04172, Aqoxy2G01778

G-class (4):
Aqoxy5G01661 Aqoxy7G03850 Aqoxy6G00448 Aqoxy7G01642

H-class (2):
Aqoxy3G02547, Aqoxy6G00793

MapMan bin: Vesicle trafficking > post-Golgi trafficking > vesicle tethering > RAB-GTPase activities
Identifier: 22.3.4.1
Parent bin: Vesicle trafficking > post-Golgi trafficking > vesicle tethering
Child terms with annotated genes: Vesicle trafficking > post-Golgi trafficking > vesicle tethering > RAB-GTPase activities > A-class RAB GTPase (13); Vesicle trafficking > post-Golgi trafficking > vesicle tethering > RAB-GTPase activities > B-class RAB GTPase (2); Vesicle trafficking > post-Golgi trafficking > vesicle tethering > RAB-GTPase activities > C-class RAB GTPase (4); Vesicle trafficking > post-Golgi trafficking > vesicle tethering > RAB-GTPase activities > D-class RAB GTPase (4); Vesicle trafficking > post-Golgi trafficking > vesicle tethering > RAB-GTPase activities > E-class RAB GTPase (3); Vesicle trafficking > post-Golgi trafficking > vesicle tethering > RAB-GTPase activities > F-class RAB GTPase (3); Vesicle trafficking > post-Golgi trafficking > vesicle tethering > RAB-GTPase activities > G-class RAB GTPase (4); Vesicle trafficking > post-Golgi trafficking > vesicle tethering > RAB-GTPase activities > H-class RAB GTPase (2)
